A KEGG organism pathway
Organism: Natronosporangium hydrolyticum (Prokaryotes > Bacteria > Actinomycetota > Natronosporangium)
Derived from the reference map by orthology, which does not show that the pathway is active here.
Only part of this genome's gene assignments is listed here.

[Reactions]
  Benzaldehyde => Benzoate. Benzaldehyde + NAD+ + H2O <=> Benzoate + NADH + H+ (R01419, EC 1.2.1.28). Catalysed by benzaldehyde dehydrogenase (NAD): JQS43_14650.
  3-Hydroxybenzaldehyde => 3-Hydroxybenzoate. 3-Hydroxybenzaldehyde + NAD+ + H2O <=> 3-Hydroxybenzoate + NADH + H+ (R07667, EC 1.2.1.28). Catalysed by benzaldehyde dehydrogenase (NAD): JQS43_14650.
  4-Hydroxybenzaldehyde => 4-Hydroxybenzoate. 4-Hydroxybenzaldehyde + NAD+ + H2O <=> 4-Hydroxybenzoate + NADH + H+ (R01293, EC 1.2.1.28). Catalysed by benzaldehyde dehydrogenase (NAD): JQS43_14650.
  3-Chloro-2-methyldienelactone => 3-Chloro-2-methylmaleylacetate. 3-Chloro-2-methyldienelactone + H2O <=> 3-Chloro-2-methylmaleylacetate (R09220, EC 3.1.1.45). Catalysed by carboxymethylenebutenolidase: JQS43_21795, JQS43_25380.
  2-Chloro-5-methyl-cis-dienelactone => 2-Chloro-5-methylmaleylacetate. 2-Chloro-5-methyl-cis-dienelactone + H2O <=> 2-Chloro-5-methylmaleylacetate (R09222, EC 3.1.1.45). Catalysed by carboxymethylenebutenolidase: JQS43_21795, JQS43_25380.

Name of this pathway: Toluene degradation - Natronosporangium hydrolyticum
KEGG pathway nhy00623
Class: Metabolism > Xenobiotics biodegradation and metabolism
